A KEGG organism pathway
Organism: Candidatus Tachikawaea gelatinosa (Prokaryotes > Bacteria > Enterobacteria > Tachikawaea)
Genes are placed on KEGG's reference pathway by orthology. The organism may not use every step.
Only part of this genome's gene assignments is listed here.

Reactions:
  1D-myo-Inositol 3-phosphate => myo-Inositol. 1D-myo-Inositol 3-phosphate + H2O <=> myo-Inositol + Orthophosphate (R01187, EC 3.1.3.25). Catalysed by myo-inositol-1(or 4)-monophosphatase: suhB (TGUWTKB_1970).
  Inositol 1-phosphate => myo-Inositol. Inositol 1-phosphate + H2O <=> myo-Inositol + Orthophosphate (R01185, EC 3.1.3.25). Catalysed by myo-inositol-1(or 4)-monophosphatase: suhB.
  Glycerone phosphate => D-Glyceraldehyde 3-phosphate. D-Glyceraldehyde 3-phosphate <=> Glycerone phosphate (R01015, EC 5.3.1.1). Catalysed by triosephosphate isomerase (TIM): tpiA (TGUWTKB_4160).
  myo-Inositol 4-phosphate => myo-Inositol. myo-Inositol 4-phosphate + H2O <=> myo-Inositol + Orthophosphate (R01186, EC 3.1.3.25). Catalysed by myo-inositol-1(or 4)-monophosphatase: suhB.

This pathway is Inositol phosphate metabolism - Candidatus Tachikawaea gelatinosa.
KEGG pathway sbw00562
Class: Metabolism > Carbohydrate metabolism
